MapMan bin: Protein homeostasis > proteolysis > metallopeptidase activities
Species: Schrenkiella parvula
Database: MapMan bin assignment (PLAZA 5.0)
Identifier: 19.4.5
Parent bin: Protein homeostasis > proteolysis
Child terms with annotated genes: Protein homeostasis > proteolysis > metallopeptidase activities > M3-class metalloprotease (4); Protein homeostasis > proteolysis > metallopeptidase activities > M8-class metalloprotease (Leishmanolysin) (4); Protein homeostasis > proteolysis > metallopeptidase activities > M10-class metalloprotease (Matrixin) (5); Protein homeostasis > proteolysis > metallopeptidase activities > M16 families (4); Protein homeostasis > proteolysis > metallopeptidase activities > M48 families (4); Protein homeostasis > proteolysis > metallopeptidase activities > aminopeptidase activities (22); Protein homeostasis > proteolysis > metallopeptidase activities > carboxypeptidase activities (9); Protein homeostasis > proteolysis > metallopeptidase activities > FtsH endopeptidase activities (12)

Protein homeostasis > proteolysis > metallopeptidase activities > M3-class metalloprotease (4):
Sp2g28710, Sp5g22680, Sp6g13730, Sp6g32890

Protein homeostasis > proteolysis > metallopeptidase activities > M8-class metalloprotease (Leishmanolysin) (4):
SpUn0026_0070, SpUn0022_0010, SpUn0029_0030, Sp2g07000

Protein homeostasis > proteolysis > metallopeptidase activities > M10-class metalloprotease (Matrixin) (5):
Sp1g21470, Sp2g04640, Sp4g27100, Sp5g25290, Sp7g15260

Protein homeostasis > proteolysis > metallopeptidase activities > M16 families (4):
Sp1g05610, Sp4g24050, Sp5g05130, Sp6g18480

Protein homeostasis > proteolysis > metallopeptidase activities > M48 families (4):
- Sp2g16240
- Sp6g00820
- Sp6g13950
- Sp6g13960

Protein homeostasis > proteolysis > metallopeptidase activities > aminopeptidase activities (22):
- Sp6g30500
- Sp2g14990
- Sp7g34720
- Sp4g27270
- Sp7g30840
- Sp6g18430
- Sp6g12510
- Sp2g00910
- SpUn0015_0150
- Sp4g26260
- Sp4g03140
- Sp3g01910
- SpUn0031_0050
- Sp6g16170
- Sp1g38410
- Sp7g28790
- Sp6g38110
- Sp1g33520
- SpUn0191_0010
- SpUn0050_0010
- Sp1g11780
- Sp5g03190

Protein homeostasis > proteolysis > metallopeptidase activities > carboxypeptidase activities (9):
Sp5g26720, Sp7g14310, Sp4g06590, Sp1g29950, Sp6g24650, Sp7g08250, Sp5g07730, Sp7g14150, Sp5g22350

Protein homeostasis > proteolysis > metallopeptidase activities > FtsH endopeptidase activities (12):
Sp7g08320, Sp5g14670, Sp4g13440, Sp1g06240, Sp4g06130, Sp1g05190, Sp6g20570, Sp4g11900, Sp6g15350, Sp5g22720, Sp2g16430, Sp7g01130
